A KEGG organism pathway
Organism: Thalassospira tepidiphila (Prokaryotes > Bacteria > Alphaproteobacteria > Thalassospira)
The steps and any description are KEGG's general ones. This genome's genes are matched to them by orthology.
Only part of this genome's gene assignments is listed here.

Reactions:
  3-Cyano-L-alanine => gamma-Glutamyl-beta-cyanoalanine. 3-Cyano-L-alanine + L-Glutamate <=> gamma-Glutamyl-beta-cyanoalanine + H2O (R03970, EC 2.3.2.2). Catalysed by gamma-glutamyltranspeptidase / glutathione hydrolase: ggt_3 (MACH01_19230).
  3-Aminopropiononitrile => gamma-Glutamyl-beta-aminopropiononitrile. 3-Aminopropiononitrile + L-Glutamate <=> gamma-Glutamyl-beta-aminopropiononitrile + H2O (R03971, EC 2.3.2.2). Catalysed by gamma-glutamyltranspeptidase / glutathione hydrolase: ggt_3.
  Dhurrin => (S)-4-Hydroxymandelonitrile. Dhurrin + H2O <=> (S)-4-Hydroxymandelonitrile + beta-D-Glucose (R10035, EC 3.2.1.21). Catalysed by beta-glucosidase: MACH01_38190.
  Glycine <=> L-Serine. 5,10-Methylenetetrahydrofolate + Glycine + H2O <=> Tetrahydrofolate + L-Serine (R00945, EC 2.1.2.1). Catalysed by glycine hydroxymethyltransferase: glyA2 (MACH01_16630).
  Prunasin => Mandelonitrile. Prunasin + H2O <=> Mandelonitrile + D-Glucose (R02558, EC 3.2.1.21). Catalysed by beta-glucosidase: MACH01_38190.
  Amygdalin => Prunasin. Prunasin + D-Glucose <=> Amygdalin + H2O (R02985, EC 3.2.1.21). Catalysed by beta-glucosidase: MACH01_38190.
  Lotaustralin => (2R)-2-Hydroxy-2-methylbutanenitrile. Lotaustralin + H2O <=> (2R)-2-Hydroxy-2-methylbutanenitrile + beta-D-Glucose (R10039, EC 3.2.1.21). Catalysed by beta-glucosidase: MACH01_38190.
  Linamarin => Acetone cyanohydrin. Linamarin + H2O <=> Acetone cyanohydrin + beta-D-Glucose (R10040, EC 3.2.1.21). Catalysed by beta-glucosidase: MACH01_38190.

This pathway is Cyanoamino acid metabolism - Thalassospira tepidiphila.
KEGG pathway ttb00460
Class: Metabolism > Metabolism of other amino acids
